Citrate cycle (TCA cycle) - Mucilaginibacter ginkgonis
KEGG pathway mgik00020
Organism: Mucilaginibacter ginkgonis (Prokaryotes > Bacteria > Bacteroidota > Mucilaginibacter)
Derived from the reference map by orthology, which does not show that the pathway is active here.
Class: Metabolism > Carbohydrate metabolism

Citrate cycle (TCA cycle, Krebs cycle) (module M00009, complete in this genome):
1. Acetyl-CoA + Oxaloacetate <=> Citrate. Citrate + CoA <=> Acetyl-CoA + H2O + Oxaloacetate (R00351, EC 2.3.3.1). Catalysed by citrate synthase: GO620_009095.
2. Citrate <=> Isocitrate. Citrate <=> cis-Aconitate + H2O (R01325, EC 4.2.1.3). Catalysed by aconitate hydratase: GO620_014320. Then: Isocitrate <=> cis-Aconitate + H2O (R01900, EC 4.2.1.3). Catalysed by aconitate hydratase: GO620_014320. Alternatively: Citrate <=> Isocitrate (R01324, EC 4.2.1.3). Catalysed by aconitate hydratase: GO620_014320.
3. Isocitrate => 2-Oxoglutarate. Isocitrate + NADP+ <=> Oxalosuccinate + NADPH + H+ (R01899, EC 1.1.1.42). Catalysed by isocitrate dehydrogenase: GO620_010440. Then: Oxalosuccinate <=> 2-Oxoglutarate + CO2 (R00268, EC 1.1.1.42). Catalysed by isocitrate dehydrogenase: GO620_010440. Alternatively: Isocitrate + NADP+ <=> 2-Oxoglutarate + CO2 + NADPH + H+ (R00267, EC 1.1.1.42). Catalysed by isocitrate dehydrogenase: GO620_010440.
4. 2-Oxoglutarate + Enzyme N6-(lipoyl)lysine => [Dihydrolipoyllysine-residue succinyltransferase] S-succinyldihydrolipoyllysine. 2-Oxoglutarate + Thiamin diphosphate <=> 3-Carboxy-1-hydroxypropyl-ThPP + CO2 (R00621, EC 1.2.4.2). Catalysed by 2-oxoglutarate dehydrogenase E1 component: GO620_009035. Then: 3-Carboxy-1-hydroxypropyl-ThPP + Enzyme N6-(lipoyl)lysine <=> [Dihydrolipoyllysine-residue succinyltransferase] S-succinyldihydrolipoyllysine + Thiamin diphosphate (R03316, EC 1.2.4.2). Catalysed by 2-oxoglutarate dehydrogenase E1 component: GO620_009035. Alternatively: 2-Oxoglutarate + Enzyme N6-(lipoyl)lysine <=> [Dihydrolipoyllysine-residue succinyltransferase] S-succinyldihydrolipoyllysine + CO2 (R01700, EC 1.2.4.2). Catalysed by 2-oxoglutarate dehydrogenase E1 component: GO620_009035.
5. [Dihydrolipoyllysine-residue succinyltransferase] S-succinyldihydrolipoyllysine <=> Succinyl-CoA + Enzyme N6-(dihydrolipoyl)lysine. Succinyl-CoA + Enzyme N6-(dihydrolipoyl)lysine <=> CoA + [Dihydrolipoyllysine-residue succinyltransferase] S-succinyldihydrolipoyllysine (R02570, EC 2.3.1.61). Catalysed by 2-oxoglutarate dehydrogenase E2 component (dihydrolipoamide succinyltransferase): GO620_006905, odhB (GO620_009030).
6. Enzyme N6-(dihydrolipoyl)lysine <=> Enzyme N6-(lipoyl)lysine. Enzyme N6-(dihydrolipoyl)lysine + NAD+ <=> Enzyme N6-(lipoyl)lysine + NADH + H+ (R07618, EC 1.8.1.4). Catalysed by dihydrolipoyl dehydrogenase: lpdA (GO620_005875), lpdA (GO620_011010).
7. Succinyl-CoA <=> Succinate. ATP + Succinate + CoA <=> ADP + Orthophosphate + Succinyl-CoA (R00405, EC 6.2.1.5). Catalysed by succinyl-CoA synthetase alpha subunit: sucD (GO620_003370); succinyl-CoA synthetase beta subunit: sucC (GO620_005810).
8. Succinate <=> Fumarate. Quinone + Succinate <=> Hydroquinone + Fumarate (R02164, EC 1.3.5.1). Catalysed by succinate dehydrogenase flavoprotein subunit: GO620_016780; succinate dehydrogenase iron-sulfur subunit: GO620_016785; succinate dehydrogenase cytochrome b subunit: GO620_016775.
9. Fumarate <=> (S)-Malate. (S)-Malate <=> Fumarate + H2O (R01082, EC 4.2.1.2). Catalysed by fumarate hydratase, class II: fumC (GO620_016450).
10. (S)-Malate => Oxaloacetate. (S)-Malate + Quinone <=> Oxaloacetate + Hydroquinone (R00361, EC 1.1.5.4). Catalysed by malate dehydrogenase (quinone): GO620_005480.

Pyruvate oxidation, pyruvate => acetyl-CoA (module M00307, complete in this genome):
1. Pyruvate + Thiamin diphosphate => 2-(alpha-Hydroxyethyl)thiamine diphosphate. Pyruvate + Thiamin diphosphate <=> 2-(alpha-Hydroxyethyl)thiamine diphosphate + CO2 (R00014, EC 1.2.4.1). Catalysed by pyruvate dehydrogenase E1 component subunit alpha: pdhA (GO620_015515); pyruvate dehydrogenase E1 component subunit beta: GO620_013570.
2. 2-(alpha-Hydroxyethyl)thiamine diphosphate + Enzyme N6-(lipoyl)lysine <=> [Dihydrolipoyllysine-residue acetyltransferase] S-acetyldihydrolipoyllysine + Thiamin diphosphate (R03270, EC 1.2.4.1). Catalysed by pyruvate dehydrogenase E1 component subunit alpha: pdhA; pyruvate dehydrogenase E1 component subunit beta: GO620_013570.
3. [Dihydrolipoyllysine-residue acetyltransferase] S-acetyldihydrolipoyllysine <=> Acetyl-CoA + Enzyme N6-(dihydrolipoyl)lysine. Acetyl-CoA + Enzyme N6-(dihydrolipoyl)lysine <=> CoA + [Dihydrolipoyllysine-residue acetyltransferase] S-acetyldihydrolipoyllysine (R02569, EC 2.3.1.12). Catalysed by pyruvate dehydrogenase E2 component (dihydrolipoyllysine-residue acetyltransferase): GO620_015520.
  Alternative to steps 1-3: Pyruvate => Acetyl-CoA. Pyruvate + CoA + NAD+ <=> Acetyl-CoA + CO2 + NADH + H+ (R00209, EC 1.2.1.104). Catalysed by pyruvate dehydrogenase E1 component subunit alpha: pdhA; pyruvate dehydrogenase E1 component subunit beta: GO620_013570; dihydrolipoyl dehydrogenase: lpdA; pyruvate dehydrogenase E2 component (dihydrolipoyllysine-residue acetyltransferase): GO620_015520.
4. Enzyme N6-(dihydrolipoyl)lysine <=> Enzyme N6-(lipoyl)lysine. Reaction R07618 (lpdA), as in step 6 of module M00009.

Modules complete in this genome:
  Citrate cycle, first carbon oxidation, oxaloacetate => 2-oxoglutarate (M00010)
  Citrate cycle, second carbon oxidation, 2-oxoglutarate => oxaloacetate (M00011)
  Citrate cycle (TCA cycle, Krebs cycle) (M00009)
  Pyruvate oxidation, pyruvate => acetyl-CoA (M00307)
